Organism: Oryza alta
Source: MapMan bin assignment (PLAZA 5.0)

Genes assigned to this bin (3):
- GWHGAZTO027830
- GWHGAZTO027831
- GWHGAZTO077705

MapMan bin: Phytohormone action > auxin > biosynthesis > indole-3-acetamide (IAM) pathway > indole-3-acetamide hydrolase
Identifier: 11.2.1.2.1
Parent bin: Phytohormone action > auxin > biosynthesis > indole-3-acetamide (IAM) pathway
